Fatty acid elongation - Pocillopora damicornis (lace coral)
KEGG pathway pdam00062
Organism: Pocillopora damicornis (lace coral) (Eukaryotes > Animals > other Eumetazoa > Cnidarians)
Genes are placed on KEGG's reference pathway by orthology. The organism may not use every step.
Class: Metabolism > Lipid metabolism

[Fatty acid elongation in mitochondria (module M00085, complete in this genome)]
Step 1: Acyl-CoA + Acetyl-CoA => 3-Oxoacyl-CoA. Acyl-CoA + Acetyl-CoA <=> CoA + 3-Oxoacyl-CoA (R00391, EC 2.3.1.16). Catalysed by acetyl-CoA acyltransferase 2: 113683043; acetyl-CoA acyltransferase: 113681545.
Step 2: 3-Oxoacyl-CoA <=> (3S)-3-Hydroxyacyl-CoA. (3S)-3-Hydroxyacyl-CoA + NAD+ <=> 3-Oxoacyl-CoA + NADH + H+ (R01778, EC 1.1.1.211, 1.1.1.35). Catalysed by 3-hydroxyacyl-CoA dehydrogenase: 113677957; enoyl-CoA hydratase / long-chain 3-hydroxyacyl-CoA dehydrogenase: 113673361.
Step 3: (3S)-3-Hydroxyacyl-CoA <=> trans-2,3-Dehydroacyl-CoA. (3S)-3-Hydroxyacyl-CoA <=> trans-2,3-Dehydroacyl-CoA + H2O (R02685, EC 4.2.1.17). Catalysed by enoyl-CoA hydratase: 113678566; enoyl-CoA hydratase / long-chain 3-hydroxyacyl-CoA dehydrogenase: 113673361.
Step 4: trans-2,3-Dehydroacyl-CoA => Acyl-CoA. Acyl-CoA + NADP+ <=> trans-2,3-Dehydroacyl-CoA + NADPH + H+ (R07162, EC 1.3.1.38). Catalysed by mitochondrial enoyl-[acyl-carrier protein] reductase / trans-2-enoyl-CoA reductase: 113684931.
Step 5: From the substrate of step 1: Butanoyl-CoA + Acetyl-CoA => 3-Oxohexanoyl-CoA. Acetyl-CoA + Butanoyl-CoA <=> CoA + 3-Oxohexanoyl-CoA (R01177, EC 2.3.1.16). Catalysed by acetyl-CoA acyltransferase 2: 113683043; acetyl-CoA acyltransferase: 113681545.
Step 6: 3-Oxohexanoyl-CoA <=> (S)-Hydroxyhexanoyl-CoA. (S)-Hydroxyhexanoyl-CoA + NAD+ <=> 3-Oxohexanoyl-CoA + NADH + H+ (R04748, EC 1.1.1.211, 1.1.1.35). Catalysed by 3-hydroxyacyl-CoA dehydrogenase: 113677957; enoyl-CoA hydratase / long-chain 3-hydroxyacyl-CoA dehydrogenase: 113673361.
Step 7: (S)-Hydroxyhexanoyl-CoA <=> trans-Hex-2-enoyl-CoA. (S)-Hydroxyhexanoyl-CoA <=> trans-Hex-2-enoyl-CoA + H2O (R04749, EC 4.2.1.17). Catalysed by enoyl-CoA hydratase: 113678566; enoyl-CoA hydratase / long-chain 3-hydroxyacyl-CoA dehydrogenase: 113673361.
Step 8: trans-Hex-2-enoyl-CoA => Hexanoyl-CoA. trans-Hex-2-enoyl-CoA + NADPH + H+ <=> Hexanoyl-CoA + NADP+ (R06985, EC 1.3.1.38). Catalysed by mitochondrial enoyl-[acyl-carrier protein] reductase / trans-2-enoyl-CoA reductase: 113684931.
Step 9: Hexanoyl-CoA + Acetyl-CoA => 3-Oxooctanoyl-CoA. Hexanoyl-CoA + Acetyl-CoA <=> CoA + 3-Oxooctanoyl-CoA (R04747, EC 2.3.1.16). Catalysed by acetyl-CoA acyltransferase 2: 113683043; acetyl-CoA acyltransferase: 113681545.
Step 10: 3-Oxooctanoyl-CoA <=> (S)-3-Hydroxyoctanoyl-CoA. (S)-3-Hydroxyoctanoyl-CoA + NAD+ <=> 3-Oxooctanoyl-CoA + NADH + H+ (R04745, EC 1.1.1.211, 1.1.1.35). Catalysed by 3-hydroxyacyl-CoA dehydrogenase: 113677957; enoyl-CoA hydratase / long-chain 3-hydroxyacyl-CoA dehydrogenase: 113673361.
Step 11: (S)-3-Hydroxyoctanoyl-CoA <=> trans-Oct-2-enoyl-CoA. (S)-3-Hydroxyoctanoyl-CoA <=> trans-Oct-2-enoyl-CoA + H2O (R04746, EC 4.2.1.17). Catalysed by enoyl-CoA hydratase: 113678566; enoyl-CoA hydratase / long-chain 3-hydroxyacyl-CoA dehydrogenase: 113673361.
Step 12: trans-Oct-2-enoyl-CoA => Octanoyl-CoA. Octanoyl-CoA + NADP+ <=> trans-Oct-2-enoyl-CoA + NADPH + H+ (R03776, EC 1.3.1.38). Catalysed by mitochondrial enoyl-[acyl-carrier protein] reductase / trans-2-enoyl-CoA reductase: 113684931.
Step 13: Octanoyl-CoA + Acetyl-CoA => 3-Oxodecanoyl-CoA. Octanoyl-CoA + Acetyl-CoA <=> CoA + 3-Oxodecanoyl-CoA (R03778, EC 2.3.1.16). Catalysed by acetyl-CoA acyltransferase 2: 113683043; acetyl-CoA acyltransferase: 113681545.
Step 14: 3-Oxodecanoyl-CoA <=> (S)-Hydroxydecanoyl-CoA. (S)-Hydroxydecanoyl-CoA + NAD+ <=> 3-Oxodecanoyl-CoA + NADH + H+ (R04743, EC 1.1.1.211, 1.1.1.35). Catalysed by 3-hydroxyacyl-CoA dehydrogenase: 113677957; enoyl-CoA hydratase / long-chain 3-hydroxyacyl-CoA dehydrogenase: 113673361.
Step 15: (S)-Hydroxydecanoyl-CoA <=> trans-Dec-2-enoyl-CoA. (S)-Hydroxydecanoyl-CoA <=> trans-Dec-2-enoyl-CoA + H2O (R04744, EC 4.2.1.17). Catalysed by enoyl-CoA hydratase: 113678566; enoyl-CoA hydratase / long-chain 3-hydroxyacyl-CoA dehydrogenase: 113673361.
Step 16: trans-Dec-2-enoyl-CoA => Decanoyl-CoA. Decanoyl-CoA + NADP+ <=> trans-Dec-2-enoyl-CoA + NADPH + H+ (R04753, EC 1.3.1.38). Catalysed by mitochondrial enoyl-[acyl-carrier protein] reductase / trans-2-enoyl-CoA reductase: 113684931.
Step 17: Decanoyl-CoA + Acetyl-CoA => 3-Oxododecanoyl-CoA. Decanoyl-CoA + Acetyl-CoA <=> CoA + 3-Oxododecanoyl-CoA (R04742, EC 2.3.1.16). Catalysed by acetyl-CoA acyltransferase 2: 113683043; acetyl-CoA acyltransferase: 113681545.
Step 18: 3-Oxododecanoyl-CoA <=> (S)-3-Hydroxydodecanoyl-CoA. (S)-3-Hydroxydodecanoyl-CoA + NAD+ <=> 3-Oxododecanoyl-CoA + NADH + H+ (R04741, EC 1.1.1.211, 1.1.1.35). Catalysed by 3-hydroxyacyl-CoA dehydrogenase: 113677957; enoyl-CoA hydratase / long-chain 3-hydroxyacyl-CoA dehydrogenase: 113673361.
Step 19: (S)-3-Hydroxydodecanoyl-CoA <=> 2-trans-Dodecenoyl-CoA. (S)-3-Hydroxydodecanoyl-CoA <=> 2-trans-Dodecenoyl-CoA + H2O (R04170, EC 4.2.1.17). Catalysed by enoyl-CoA hydratase: 113678566; enoyl-CoA hydratase / long-chain 3-hydroxyacyl-CoA dehydrogenase: 113673361.
Step 20: 2-trans-Dodecenoyl-CoA => Lauroyl-CoA. Lauroyl-CoA + NADP+ <=> 2-trans-Dodecenoyl-CoA + NADPH + H+ (R03856, EC 1.3.1.38). Catalysed by mitochondrial enoyl-[acyl-carrier protein] reductase / trans-2-enoyl-CoA reductase: 113684931.
Step 21: Lauroyl-CoA + Acetyl-CoA => 3-Oxotetradecanoyl-CoA. Lauroyl-CoA + Acetyl-CoA <=> CoA + 3-Oxotetradecanoyl-CoA (R03858, EC 2.3.1.16). Catalysed by acetyl-CoA acyltransferase 2: 113683043; acetyl-CoA acyltransferase: 113681545.
Step 22: 3-Oxotetradecanoyl-CoA <=> (S)-3-Hydroxytetradecanoyl-CoA. (S)-3-Hydroxytetradecanoyl-CoA + NAD+ <=> 3-Oxotetradecanoyl-CoA + NADH (R04739, EC 1.1.1.211, 1.1.1.35). Catalysed by 3-hydroxyacyl-CoA dehydrogenase: 113677957; enoyl-CoA hydratase / long-chain 3-hydroxyacyl-CoA dehydrogenase: 113673361.
Step 23: (S)-3-Hydroxytetradecanoyl-CoA <=> trans-Tetradec-2-enoyl-CoA. (S)-3-Hydroxytetradecanoyl-CoA <=> trans-Tetradec-2-enoyl-CoA + H2O (R04740, EC 4.2.1.17). Catalysed by enoyl-CoA hydratase: 113678566; enoyl-CoA hydratase / long-chain 3-hydroxyacyl-CoA dehydrogenase: 113673361.
Step 24: trans-Tetradec-2-enoyl-CoA => Tetradecanoyl-CoA. Tetradecanoyl-CoA + NADP+ <=> trans-Tetradec-2-enoyl-CoA + NADPH + H+ (R03989, EC 1.3.1.38). Catalysed by mitochondrial enoyl-[acyl-carrier protein] reductase / trans-2-enoyl-CoA reductase: 113684931.
Step 25: Tetradecanoyl-CoA + Acetyl-CoA => 3-Oxopalmitoyl-CoA. Tetradecanoyl-CoA + Acetyl-CoA <=> CoA + 3-Oxopalmitoyl-CoA (R03991, EC 2.3.1.16). Catalysed by acetyl-CoA acyltransferase 2: 113683043; acetyl-CoA acyltransferase: 113681545.
Step 26: 3-Oxopalmitoyl-CoA <=> (S)-3-Hydroxyhexadecanoyl-CoA. (S)-3-Hydroxyhexadecanoyl-CoA + NAD+ <=> 3-Oxopalmitoyl-CoA + NADH + H+ (R04737, EC 1.1.1.211, 1.1.1.35). Catalysed by 3-hydroxyacyl-CoA dehydrogenase: 113677957; enoyl-CoA hydratase / long-chain 3-hydroxyacyl-CoA dehydrogenase: 113673361.
Step 27: (S)-3-Hydroxyhexadecanoyl-CoA <=> trans-Hexadec-2-enoyl-CoA. (S)-3-Hydroxyhexadecanoyl-CoA <=> trans-Hexadec-2-enoyl-CoA + H2O (R04738, EC 4.2.1.17). Catalysed by enoyl-CoA hydratase: 113678566; enoyl-CoA hydratase / long-chain 3-hydroxyacyl-CoA dehydrogenase: 113673361.
Step 28: trans-Hexadec-2-enoyl-CoA => Palmitoyl-CoA. Palmitoyl-CoA + NADP+ <=> trans-Hexadec-2-enoyl-CoA + NADPH + H+ (R01278, EC 1.3.1.38). Catalysed by mitochondrial enoyl-[acyl-carrier protein] reductase / trans-2-enoyl-CoA reductase: 113684931.

[Further reactions]
- Palmitoyl-CoA => Hexadecanoic acid. Palmitoyl-CoA + H2O <=> CoA + Hexadecanoic acid (R01274, EC 3.1.2.2, 3.1.2.22). Catalysed by acyl-coenzyme A thioesterase 1/2/4: 113665009; palmitoyl-protein thioesterase: 113670288, 113674090; acyl-coenzyme A thioesterase 7: 113679915.
- Malonyl-CoA + Very-long-chain acyl-CoA => Very-long-chain 3-oxoacyl-CoA. Very-long-chain acyl-CoA + Malonyl-CoA <=> Very-long-chain 3-oxoacyl-CoA + CO2 + CoA (R10825, EC 2.3.1.199). Catalysed by elongation of very long chain fatty acids protein 5: 113669438, 113669422; elongation of very long chain fatty acids protein 4: 113684907, 113684908.
- Very-long-chain 3-oxoacyl-CoA => Very-long-chain (3R)-3-hydroxyacyl-CoA. Very-long-chain (3R)-3-hydroxyacyl-CoA + NADP+ <=> Very-long-chain 3-oxoacyl-CoA + NADPH + H+ (R10826, EC 1.1.1.330). Catalysed by 17beta-estradiol 17-dehydrogenase / very-long-chain 3-oxoacyl-CoA reductase: 113668436, 113668435.
- Very-long-chain (3R)-3-hydroxyacyl-CoA => Very-long-chain trans-2,3-dehydroacyl-CoA. Very-long-chain (3R)-3-hydroxyacyl-CoA <=> Very-long-chain trans-2,3-dehydroacyl-CoA + H2O (R10827, EC 4.2.1.134). Catalysed by very-long-chain (3R)-3-hydroxyacyl-CoA dehydratase: 113672916, 113675156.
- Very-long-chain trans-2,3-dehydroacyl-CoA => Long-chain acyl-CoA. Very-long-chain acyl-CoA + NADP+ <=> Very-long-chain trans-2,3-dehydroacyl-CoA + NADPH + H+ (R10828, EC 1.3.1.93). Catalysed by very-long-chain enoyl-CoA reductase: 113679514.
- Long-chain acyl-CoA => Long-chain fatty acid. Long-chain acyl-CoA + H2O <=> Long-chain fatty acid + CoA (R09450, EC 3.1.2.2). Catalysed by acyl-coenzyme A thioesterase 1/2/4: 113665009; acyl-coenzyme A thioesterase THEM4: 113681596; acyl-coenzyme A thioesterase 7: 113679915.

[Modules complete in this genome]
- Fatty acid elongation in endoplasmic reticulum (M00415)
- Fatty acid elongation in mitochondria (M00085)
